Organism: Mus musculus (translated from human by orthology)

Regulation collected from pathway and interaction resources:
Ar (Androgen receptor) regulates transcription of [this gene product] [HTRIdb; PMID 20610535]
Foxp3 (Forkhead box protein P3) regulates transcription of [this gene product] [HTRIdb; PMID 20554955]

Target: Dse
Identifier: Q8BLI4
Protein name: Dermatan-sulfate epimerase